L-alanine degradation via transaminase pathway in Vitis vinifera

Class: Amino-acid degradation. Proteins placed by automatic annotation (unreviewed entries).

Sub-pathway: pyruvate from L-alanine
Step 1 of 1: glycine transaminase (EC 2.6.1.4); alanine--glyoxylate transaminase (EC 2.6.1.44). Genes: Q45RS3
  glycine + 2-oxoglutarate = glyoxylate + L-glutamate [RHEA:14089]
  glyoxylate + L-alanine = glycine + pyruvate [RHEA:24248]
Step 1 of 1: alanine--glyoxylate transaminase (EC 2.6.1.44); glycine transaminase (EC 2.6.1.4). Genes: VIT_00s0225g00130 (D7SYR7)
  glyoxylate + L-alanine = glycine + pyruvate [RHEA:24248]
  glycine + 2-oxoglutarate = glyoxylate + L-glutamate [RHEA:14089]

Not placed at a step:
Other members. Genes: VIT_09s0002g00340 (F6HXL0)
